Organism: Eragrostis curvula
Source: MapMan bin assignment (PLAZA 5.0)

Transcription (4):
EJB05_22040, EJB05_34699, EJB05_34709, EJB05_53753

Post-transcriptional modification (24):
EJB05_06600, EJB05_06620, EJB05_07635, EJB05_07993, EJB05_10707, EJB05_10941, EJB05_10984, EJB05_12373, EJB05_18525, EJB05_19337, EJB05_19346, EJB05_20749, EJB05_22929, EJB05_22955, EJB05_24068, EJB05_25413, EJB05_27451, EJB05_32782, EJB05_36266, EJB05_39793, EJB05_41101, EJB05_51118, EJB05_56084, EJB05_56734

Processing factor (2):
EJB05_22559, EJB05_56886

Processing factor (4):
EJB05_37322, EJB05_56359, EJB05_48103, EJB05_37601

RNA helicase (1):
EJB05_10811

RNA endonuclease (1):
EJB05_46105

ITS1 removal (5):
EJB05_03234, EJB05_03238, EJB05_21029, EJB05_21044, EJB05_25504

ITS2 removal (4):
EJB05_03345, EJB05_18488, EJB05_30425, EJB05_31109

MapMan bin: Protein biosynthesis > ribosome biogenesis > rRNA biosynthesis
Identifier: 17.1.1
Parent bin: Protein biosynthesis > ribosome biogenesis
Child terms with annotated genes: Protein biosynthesis > ribosome biogenesis > rRNA biosynthesis > rRNA transcription (4); Protein biosynthesis > ribosome biogenesis > rRNA biosynthesis > post-transcriptional rRNA modification (24); Protein biosynthesis > ribosome biogenesis > rRNA biosynthesis > rRNA processing factor (APUM23) (2); Protein biosynthesis > ribosome biogenesis > rRNA biosynthesis > rRNA processing factor (IRP1) (4); Protein biosynthesis > ribosome biogenesis > rRNA biosynthesis > RNA helicase (ROK1) (1); Protein biosynthesis > ribosome biogenesis > rRNA biosynthesis > RNA endonuclease (FCF1) (1); Protein biosynthesis > ribosome biogenesis > rRNA biosynthesis > ITS1 rRNA removal (5); Protein biosynthesis > ribosome biogenesis > rRNA biosynthesis > ITS2 rRNA removal (4)
